Cell cycle organisation > cell cycle control > cyclin-dependent regulation > cyclin activities > cyclin (CYCT)
Physcomitrium patens, MapMan bin assignment (PLAZA 5.0)

Identifier: 13.1.1.1.9
Parent bin: Cell cycle organisation > cell cycle control > cyclin-dependent regulation > cyclin activities

Genes assigned to this bin (6):
- LOC112284685 (cyclin-T1-3)
- LOC112286894 (cyclin-T1-4)
- LOC112288616 (cyclin-T1-3)
- Pp3c2_24700
- Pp3c2_24721
- Pp3c2_24723
